Lipoprotein biosynthesis (diacylglyceryl transfer) in Azospirillum doebereinerae

Class: Protein modification. Proteins placed by automatic annotation (unreviewed entries).

Member: phosphatidylglycerol--prolipoprotein diacylglyceryl transferase (EC 2.5.1.145). Genes: lgt (EJ913_06945, A0A3S0V7G0)
  L-cysteinyl-[prolipoprotein] + a 1,2-diacyl-sn-glycero-3-phospho-(1'-sn-glycerol) = an S-1,2-diacyl-sn-glyceryl-L-cysteinyl-[prolipoprotein] + sn-glycerol 1-phosphate + H(+) [RHEA:56712]
